A KEGG organism pathway
Organism: Bacteroides pectinophilus (Prokaryotes > Bacteria > Clostridia > unclassified Eubacteriales)
The steps and any description are KEGG's general ones. This genome's genes are matched to them by orthology.

Genes:
* NQ488_00055: 16S ribosomal RNA [K01977]
* NQ488_07925: 16S ribosomal RNA [K01977]
* NQ488_12155: 16S ribosomal RNA [K01977]
* NQ488_13150: 16S ribosomal RNA [K01977]
* NQ488_00065: 23S ribosomal RNA [K01980]
* NQ488_07905: 23S ribosomal RNA [K01980]
* NQ488_12140: 23S ribosomal RNA [K01980]
* NQ488_13130: 23S ribosomal RNA [K01980]
* rrf (NQ488_00060): 5S ribosomal RNA [K01985]
* rrf (NQ488_07920): 5S ribosomal RNA [K01985]
* rrf (NQ488_12150): 5S ribosomal RNA [K01985]
* rrf (NQ488_13145): 5S ribosomal RNA [K01985]
* rpsB (NQ488_08285): 30S ribosomal protein S2 [K02967]
* rpsC (NQ488_12595): 30S ribosomal protein S3 [K02982]
* rpsD (NQ488_12485): 30S ribosomal protein S4 [K02986]
* rpsE (NQ488_12540): 30S ribosomal protein S5 [K02988]
* rpsF (NQ488_12920): 30S ribosomal protein S6 [K02990]
* rpsG (NQ488_10940): 30S ribosomal protein S7 [K02992]
* rpsH (NQ488_12555): 30S ribosomal protein S8 [K02994]
* rpsI (NQ488_12445): 30S ribosomal protein S9 [K02996]
* rpsJ (NQ488_12630): 30S ribosomal protein S10 [K02946]
* rpsK (NQ488_12490): 30S ribosomal protein S11 [K02948]
* rpsL (NQ488_10945): 30S ribosomal protein S12 [K02950]
* rpsM (NQ488_12495): 30S ribosomal protein S13 [K02952]
* NQ488_12560: type Z 30S ribosomal protein S14 [K02954]
* rpsO (NQ488_08720): 30S ribosomal protein S15 [K02956]
* rpsP (NQ488_07410): 30S ribosomal protein S16 [K02959]
* rpsQ (NQ488_12580): 30S ribosomal protein S17 [K02961]
* rpsR (NQ488_12910): 30S ribosomal protein S18 [K02963]
* rpsS (NQ488_12605): 30S ribosomal protein S19 [K02965]
* rpsT (NQ488_05935): 30S ribosomal protein S20 [K02968]
* rpsU (NQ488_07710): 30S ribosomal protein S21 [K02970]
* rplA (NQ488_11885): 50S ribosomal protein L1 [K02863]
* rplB (NQ488_12610): 50S ribosomal protein L2 [K02886]
* rplC (NQ488_12625): 50S ribosomal protein L3 [K02906]
* rplD (NQ488_12620): 50S ribosomal protein L4 [K02926]
* rplE (NQ488_12565): 50S ribosomal protein L5 [K02931]
* rplF (NQ488_12550): 50S ribosomal protein L6 [K02933]
* rplI (NQ488_12900): 50S ribosomal protein L9 [K02939]
* rplJ (NQ488_11880): 50S ribosomal protein L10 [K02864]
* rplK (NQ488_11890): 50S ribosomal protein L11 [K02867]
* rplL (NQ488_11875): 50S ribosomal protein L7/L12 [K02935]
* rplM (NQ488_12450): 50S ribosomal protein L13 [K02871]
* rplN (NQ488_12575): 50S ribosomal protein L14 [K02874]
* rplO (NQ488_12530): 50S ribosomal protein L15 [K02876]
* rplP (NQ488_12590): 50S ribosomal protein L16 [K02878]
* NQ488_12475: 50S ribosomal protein L17 [K02879]
* rplR (NQ488_12545): 50S ribosomal protein L18 [K02881]
* rplS (NQ488_07870): 50S ribosomal protein L19 [K02884]
* rplT (NQ488_09820): 50S ribosomal protein L20 [K02887]
* rplU (NQ488_07235): 50S ribosomal protein L21 [K02888]
* rplV (NQ488_12600): 50S ribosomal protein L22 [K02890]
* rplW (NQ488_12615): 50S ribosomal protein L23 [K02892]
* rplX (NQ488_12570): 50S ribosomal protein L24 [K02895]
* NQ488_04630: 50S ribosomal protein L25 [K02897]
* rpmA (NQ488_07245): 50S ribosomal protein L27 [K02899]
* rpmB (NQ488_08105): 50S ribosomal protein L28 [K02902]
* rpmC (NQ488_12585): 50S ribosomal protein L29 [K02904]
* rpmD (NQ488_12535): 50S ribosomal protein L30 [K02907]
* rpmE (NQ488_04475): 50S ribosomal protein L31 [K02909]
* rpmF (NQ488_07470): 50S ribosomal protein L32 [K02911]
* rpmG (NQ488_11905): 50S ribosomal protein L33 [K02913]
* rpmH (NQ488_14580): 50S ribosomal protein L34 [K02914]
* rpmI (NQ488_09825): 50S ribosomal protein L35 [K02916]
* rpmJ (NQ488_12500): 50S ribosomal protein L36 [K02919]

The pathway described above: Ribosome - Bacteroides pectinophilus
KEGG pathway bpen03010
Class: Genetic Information Processing > Translation
